A KEGG organism pathway
Organism: Pedobacter heparinus (Prokaryotes > Bacteria > Bacteroidota > Pedobacter)
The steps and any description are KEGG's general ones. This genome's genes are matched to them by orthology.

[Reaction sequence 1]
1) UMP <=> UDP. ATP + UMP <=> ADP + UDP (R00158, EC 2.7.4.22). Catalysed by uridylate kinase: Phep_0115.
2) UDP <=> UTP. ATP + UDP <=> ADP + UTP (R00156, EC 2.7.4.6). Catalysed by nucleoside-diphosphate kinase: Phep_0538.
3) UTP => CTP. ATP + UTP + Ammonia <=> ADP + Orthophosphate + CTP (R00571, EC 6.3.4.2). Catalysed by CTP synthase: Phep_2586. Alternatively: ATP + UTP + L-Glutamine + H2O <=> ADP + Orthophosphate + CTP + L-Glutamate (R00573, EC 6.3.4.2). Catalysed by CTP synthase: Phep_2586.
4) CTP <=> CDP. ATP + CDP <=> ADP + CTP (R00570, EC 2.7.4.6). Catalysed by nucleoside-diphosphate kinase: Phep_0538.

[Reaction sequence 2]
1) ADP => dADP. dADP + Thioredoxin disulfide + H2O <=> Thioredoxin + ADP (R02017, EC 1.17.4.1). Catalysed by ribonucleoside-diphosphate reductase alpha chain: Phep_0691; ribonucleoside-diphosphate reductase beta chain: Phep_0690.
2) dADP => dATP. ATP + dADP <=> ADP + dATP (R01137, EC 2.7.4.6). Catalysed by nucleoside-diphosphate kinase: Phep_0538.
3) New starting compound: GDP => dGDP. dGDP + Thioredoxin disulfide + H2O <=> GDP + Thioredoxin (R02019, EC 1.17.4.1). Catalysed by ribonucleoside-diphosphate reductase alpha chain: Phep_0691; ribonucleoside-diphosphate reductase beta chain: Phep_0690.
4) dGDP => dGTP. ATP + dGDP <=> ADP + dGTP (R01857, EC 2.7.4.6). Catalysed by nucleoside-diphosphate kinase: Phep_0538.
5) New starting compound: CDP => dCDP. dCDP + Thioredoxin disulfide + H2O <=> Thioredoxin + CDP (R02024, EC 1.17.4.1). Catalysed by ribonucleoside-diphosphate reductase alpha chain: Phep_0691; ribonucleoside-diphosphate reductase beta chain: Phep_0690.
6) dCDP <=> dCTP. ATP + dCDP <=> ADP + dCTP (R02326, EC 2.7.4.6). Catalysed by nucleoside-diphosphate kinase: Phep_0538.
7) New starting compound: UDP => dUDP. dUDP + Thioredoxin disulfide + H2O <=> Thioredoxin + UDP (R02018, EC 1.17.4.1). Catalysed by ribonucleoside-diphosphate reductase alpha chain: Phep_0691; ribonucleoside-diphosphate reductase beta chain: Phep_0690.
8) dUDP <=> dUTP. ATP + dUDP <=> ADP + dUTP (R02331, EC 2.7.4.6). Catalysed by nucleoside-diphosphate kinase: Phep_0538.

[Reaction sequence 3]
1) L-Glutamine => Carbamoyl phosphate. 2 ATP + L-Glutamine + HCO3- + H2O <=> 2 ADP + Orthophosphate + L-Glutamate + Carbamoyl phosphate (R00575, EC 6.3.5.5). Catalysed by carbamoyl-phosphate synthase large subunit: Phep_0124; carbamoyl-phosphate synthase small subunit: Phep_0705.
2) Carbamoyl phosphate => N-Carbamoyl-L-aspartate. Carbamoyl phosphate + L-Aspartate <=> Orthophosphate + N-Carbamoyl-L-aspartate (R01397, EC 2.1.3.2). Catalysed by aspartate carbamoyltransferase catalytic subunit: Phep_1173.
3) N-Carbamoyl-L-aspartate <=> (S)-Dihydroorotate. (S)-Dihydroorotate + H2O <=> N-Carbamoyl-L-aspartate (R01993, EC 3.5.2.3). Catalysed by dihydroorotase: Phep_3229, Phep_3185.
4) (S)-Dihydroorotate <=> Orotate. (S)-Dihydroorotate + Quinone <=> Orotate + Hydroquinone (R01868, EC 1.3.5.2). Catalysed by dihydroorotate dehydrogenase: Phep_1266.
5) Orotate + 5-Phospho-alpha-D-ribose 1-diphosphate <=> Orotidine 5'-phosphate. Orotidine 5'-phosphate + Diphosphate <=> Orotate + 5-Phospho-alpha-D-ribose 1-diphosphate (R01870, EC 2.4.2.10). Catalysed by orotate phosphoribosyltransferase: Phep_1463.
6) Orotidine 5'-phosphate => UMP. Orotidine 5'-phosphate <=> UMP + CO2 (R00965, EC 4.1.1.23). Catalysed by orotidine-5'-phosphate decarboxylase: Phep_3069.

[Reaction sequence 4 (genes listed for only part of it)]
1) UDP => dUDP. Reaction R02018 (Phep_0691, Phep_0690), as in step 7 of reaction sequence 2.
2) dUDP <=> dUTP. Reaction R02331 (Phep_0538), as in step 8 of reaction sequence 2.
3) dUTP => dUMP. dUTP + H2O <=> dUMP + Diphosphate (R02100, EC 3.6.1.23). Catalysed by dUTP diphosphatase: Phep_3841.
4) dUMP => dTMP. dUMP + 5,10-Methylenetetrahydrofolate <=> Dihydrofolate + dTMP (R02101, EC 2.1.1.45). Catalysed by thymidylate synthase: Phep_1422.
5) dTMP => dTDP. Reaction R02094. No gene is listed for this step.
6) dTDP <=> dTTP. ATP + dTDP <=> ADP + dTTP (R02093, EC 2.7.4.6). Catalysed by nucleoside-diphosphate kinase: Phep_0538.

[Further reactions]
  3-Oxopropanoate => 3-Hydroxypropanoate. 3-Hydroxypropanoate + NADP+ <=> 3-Oxopropanoate + NADPH + H+ (R09289, EC 1.1.1.-). Catalysed by 3-hydroxy acid dehydrogenase / malonic semialdehyde reductase: Phep_0979.
  Uracil => UMP. UMP + Diphosphate <=> Uracil + 5-Phospho-alpha-D-ribose 1-diphosphate (R00966, EC 2.4.2.9). Catalysed by uracil phosphoribosyltransferase: Phep_4038; pyrimidine operon attenuation protein / uracil phosphoribosyltransferase: Phep_1174, Phep_3621.
  UMP => Uridine. UMP + H2O <=> Uridine + Orthophosphate (R00963, EC 3.1.3.5). Catalysed by 5'-nucleotidase: Phep_2185, Phep_3862; 5'-nucleotidase: Phep_0089; 5'/3'-nucleotidase: Phep_3500, Phep_3515.
  Uridine => UMP. ATP + Uridine <=> ADP + UMP (R00964, EC 2.7.1.48). Catalysed by uridine kinase: Phep_2916.
  Uridine => UMP. UTP + Uridine <=> UDP + UMP (R00967). Catalysed by uridine kinase: Phep_2916.
  Uridine => UMP. GTP + Uridine <=> GDP + UMP (R00968, EC 2.7.1.48). Catalysed by uridine kinase: Phep_2916.
  Uridine => UMP. ITP + Uridine <=> IDP + UMP (R00970). Catalysed by uridine kinase: Phep_2916.
  Uridine <=> Uracil. Uridine + Orthophosphate <=> Uracil + alpha-D-Ribose 1-phosphate (R01876, EC 2.4.2.2, 2.4.2.3). Catalysed by uridine phosphorylase: Phep_2180; purine/pyrimidine-nucleoside phosphorylase: Phep_1041.
  Uridine => UMP. dGTP + Uridine <=> dGDP + UMP (R01880). Catalysed by uridine kinase: Phep_2916.
  Uridine => UMP. dTTP + Uridine <=> dTDP + UMP (R02097). Catalysed by uridine kinase: Phep_2916.
  Uridine => UMP. dCTP + Uridine <=> dCDP + UMP (R02327). Catalysed by uridine kinase: Phep_2916.
  Uridine => UMP. dUTP + Uridine <=> dUDP + UMP (R02332). Catalysed by uridine kinase: Phep_2916.
  dUMP => Deoxyuridine. dUMP + H2O <=> Deoxyuridine + Orthophosphate (R02102, EC 3.1.3.5). Catalysed by 5'-nucleotidase: Phep_2185, Phep_3862; 5'-nucleotidase: Phep_0089; 5'/3'-nucleotidase: Phep_3500, Phep_3515.
  Deoxyuridine => dUMP. ATP + Deoxyuridine <=> ADP + dUMP (R02099, EC 2.7.1.21). Catalysed by thymidine kinase: Phep_0802.
  Deoxyuridine <=> Uracil. Deoxyuridine + Orthophosphate <=> Uracil + 2-Deoxy-D-ribose 1-phosphate (R02484, EC 2.4.2.3). Catalysed by uridine phosphorylase: Phep_2180.
  dTMP => Thymidine. dTMP + H2O <=> Thymidine + Orthophosphate (R01569, EC 3.1.3.5). Catalysed by 5'-nucleotidase: Phep_2185, Phep_3862; 5'-nucleotidase: Phep_0089; 5'/3'-nucleotidase: Phep_3500, Phep_3515.
  Thymidine => dTMP. ATP + Thymidine <=> ADP + dTMP (R01567, EC 2.7.1.21). Catalysed by thymidine kinase: Phep_0802.
  Thymidine <=> Thymine + 2-Deoxy-D-ribose 1-phosphate. Thymidine + Orthophosphate <=> Thymine + 2-Deoxy-D-ribose 1-phosphate (R01570, EC 2.4.2.2). Catalysed by purine/pyrimidine-nucleoside phosphorylase: Phep_1041.
  dTTP => dTMP. dTTP + H2O <=> dTMP + Diphosphate (R11323, EC 3.6.1.-). Catalysed by nucleoside triphosphate pyrophosphatase: Phep_3211.
  UTP => UMP. UTP + H2O <=> UMP + Diphosphate (R00662, EC 3.6.1.-). Catalysed by nucleoside triphosphate pyrophosphatase: Phep_3211.
  CTP => CMP. CTP + H2O <=> CMP + Diphosphate (R00515, EC 3.6.1.-). Catalysed by nucleoside triphosphate pyrophosphatase: Phep_3211.
  Cytosine <=> Cytidine. Cytidine + Orthophosphate <=> Cytosine + alpha-D-Ribose 1-phosphate (R02296, EC 2.4.2.2). Catalysed by purine/pyrimidine-nucleoside phosphorylase: Phep_1041.
  Cytidine => CMP. ATP + Cytidine <=> ADP + CMP (R00513, EC 2.7.1.48). Catalysed by uridine kinase: Phep_2916.
  CMP => Cytidine. CMP + H2O <=> Cytidine + Orthophosphate (R00511, EC 3.1.3.5). Catalysed by 5'-nucleotidase: Phep_2185, Phep_3862; 5'-nucleotidase: Phep_0089; 5'/3'-nucleotidase: Phep_3500, Phep_3515.
  Cytidine => CMP. UTP + Cytidine <=> UDP + CMP (R00516). Catalysed by uridine kinase: Phep_2916.
  CMP <=> CDP. ATP + CMP <=> ADP + CDP (R00512, EC 2.7.4.25). Catalysed by CMP/dCMP kinase: Phep_1190.
  dCMP => dUMP. dCMP + H2O <=> dUMP + Ammonia (R01663, EC 3.5.4.12). Catalysed by dCMP deaminase: Phep_0992.
  dCMP => Deoxycytidine. dCMP + H2O <=> Deoxycytidine + Orthophosphate (R01664, EC 3.1.3.5). Catalysed by 5'-nucleotidase: Phep_2185, Phep_3862; 5'-nucleotidase: Phep_0089; 5'/3'-nucleotidase: Phep_3500, Phep_3515.
  Deoxycytidine => dCMP. ATP + Deoxycytidine <=> ADP + dCMP (R01666, EC 2.7.1.74). Catalysed by deoxyadenosine/deoxycytidine kinase: Phep_2581.
  dCMP <=> dCDP. ATP + dCMP <=> ADP + dCDP (R01665, EC 2.7.4.25). Catalysed by CMP/dCMP kinase: Phep_1190.
  2'-Deoxy-5-hydroxymethylcytidine-5'-diphosphate => 2'-Deoxy-5-hydroxymethylcytidine-5'-triphosphate. 2'-Deoxy-5-hydroxymethylcytidine-5'-diphosphate + ATP <=> 2'-Deoxy-5-hydroxymethylcytidine-5'-triphosphate + ADP (R00139, EC 2.7.4.6). Catalysed by nucleoside-diphosphate kinase: Phep_0538.
  dCTP => dUTP. dCTP + H2O <=> dUTP + Ammonia (R02325, EC 3.5.4.13). Catalysed by dCTP deaminase: Phep_0227.
  Cytidine => CMP. GTP + Cytidine <=> GDP + CMP (R00517, EC 2.7.1.48). Catalysed by uridine kinase: Phep_2916.
  Cytidine => CMP. dATP + Cytidine <=> dADP + CMP (R01548). Catalysed by uridine kinase: Phep_2916.
  Cytidine => CMP. dGTP + Cytidine <=> dGDP + CMP (R02091). Catalysed by uridine kinase: Phep_2916.
  Cytidine => CMP. dCTP + Cytidine <=> dCDP + CMP (R02371). Catalysed by uridine kinase: Phep_2916.
  Cytidine => CMP. dUTP + Cytidine <=> dUDP + CMP (R02372). Catalysed by uridine kinase: Phep_2916.
  3'-UMP => Uridine. 3'-UMP + H2O <=> Uridine + Orthophosphate (R01877, EC 3.1.3.6). Catalysed by 5'/3'-nucleotidase: Phep_3500, Phep_3515.
  3'-CMP => Cytidine. 3'-CMP + H2O <=> Cytidine + Orthophosphate (R02370, EC 3.1.3.6). Catalysed by 5'/3'-nucleotidase: Phep_3500, Phep_3515.

Name of this pathway: Pyrimidine metabolism - Pedobacter heparinus
KEGG pathway phe00240
Class: Metabolism > Nucleotide metabolism

[Modules complete in this genome]
  Pyrimidine ribonucleotide biosynthesis, UMP => UDP/UTP,CDP/CTP (M00052)
  Deoxyribonucleotide biosynthesis, ADP/GDP/CDP/UDP => dATP/dGTP/dCTP/dUTP (M00053)
